Glyoxylate cycle in Cephalotus follicularis

Class: Carbohydrate metabolism. Proteins placed by automatic annotation (unreviewed entries).

Sub-pathway: (S)-malate from isocitrate
Step 1 of 2: isocitrate lyase (EC 4.1.3.1). Genes: CFOL_v3_24750 (A0A1Q3CME8)
  D-threo-isocitrate = glyoxylate + succinate [RHEA:13245]
Step 2 of 2: malate synthase (EC 2.3.3.9). Genes: CFOL_v3_11747 (A0A1Q3BK57)
  glyoxylate + acetyl-CoA + H2O = (S)-malate + CoA + H(+) [RHEA:18181]
